# Protein modification > targeting peptide maturation > endomembrane system

Organism: Coffea canephora
Source: MapMan bin assignment (PLAZA 5.0)

Protein modification > targeting peptide maturation > endomembrane system > SPC endoplasmic signal peptidase complex (7):
Cc01_g00310, Cc06_g08610, Cc02_g06900, Cc04_g04210, Cc09_g06290, Cc11_g00910, Cc02_g06910

Protein modification > targeting peptide maturation > endomembrane system > site-1 protease (S1P) (1):
- Cc06_g09760

Protein modification > targeting peptide maturation > endomembrane system > site-2 protease (S2P) (1):
- Cc09_g04480

Protein modification > targeting peptide maturation > endomembrane system > signal peptidase (SPP) (7):
Cc00_g32870 Cc01_g05530 Cc02_g02810 Cc02_g38090 Cc03_g10520 Cc08_g14830 Cc08_g14840

Protein modification > targeting peptide maturation > endomembrane system > gamma secretase complex (7):
Cc00_g20390, Cc00_g09850, Cc07_g13210, Cc00_g31500, Cc00_g19040, Cc00_g01600, Cc07_g18520

Identifier: 18.11.1
Parent bin: Protein modification > targeting peptide maturation
Child terms with annotated genes: Protein modification > targeting peptide maturation > endomembrane system > SPC endoplasmic signal peptidase complex (7); Protein modification > targeting peptide maturation > endomembrane system > site-1 protease (S1P) (1); Protein modification > targeting peptide maturation > endomembrane system > site-2 protease (S2P) (1); Protein modification > targeting peptide maturation > endomembrane system > signal peptidase (SPP) (7); Protein modification > targeting peptide maturation > endomembrane system > gamma secretase complex (7)
